# RNA processing > RNA modification > histidine-tRNA maturation > histidine-tRNA guanylyltransferase (ICA)

Organism: Hordeum vulgare
Source: MapMan bin assignment (PLAZA 5.0)

Genes assigned to this bin (2):
- Horvu_MOREX_5H01G097400
- Horvu_MOREX_3H01G212800

Identifier: 16.5.10.1
Parent bin: RNA processing > RNA modification > histidine-tRNA maturation
